Carbohydrate metabolism > starch metabolism > biosynthesis > starch synthase activities > starch synthase (SSIII)
Glycine max, MapMan bin assignment (MapMan store resource 533)

Identifier: 3.2.2.4.3
Parent bin: Carbohydrate metabolism > starch metabolism > biosynthesis > starch synthase activities

Genes assigned to this bin (3):
- LOC100790973 (starch synthase 3, chloroplastic/amyloplastic)
- LOC100797872 (starch synthase 3, chloroplastic/amyloplastic)
- LOC100801729 (starch synthase 3, chloroplastic/amyloplastic)
